Organism: Brassica napus. Proteins placed by automatic annotation (unreviewed entries).

Member: phosphoenolpyruvate carboxykinase (ATP) (EC 4.1.1.49). Genes: Q39294, BnaA06g24600D (GSBRNA2T00000695001, A0A078F6U2), BnaA03g54330D (GSBRNA2T00050162001, A0A078H2I3), BnaAnng05000D (GSBRNA2T00064792001, A0A078HKJ8), BnaCnng13230D (GSBRNA2T00082353001, A0A078I481), BnaC02g43920D (GSBRNA2T00007236001, A0A078IRF5)
  oxaloacetate + ATP = phosphoenolpyruvate + ADP + CO2 [RHEA:18617]

Pathway: gluconeogenesis (carbohydrate biosynthesis) in Brassica napus.
